Roseitalea-porphyridii (paromita98/RECONSTRUCTION-OF-GENOME-SCALE-METABOLIC-MODEL): erythro-tetrahydrobiopterin biosynthesis I
Organism: Roseitalea porphyridii
5 reactions and 1 gene.

1. GTP 7,8-8,9-dihydrolase, EC 3.5.4.16
   H2O + GTP => 2 H+ + Formate + 7,8-Dihydroneopterin 3'-triphosphate  (cytosol)
   Genes: NZ_CP036532_1_2073691_2074248

2. formamidopyrimidine nucleoside triphosphate amidohydrolase, EC 3.5.4.16
   H2O + Formamidopyrimidine nucleoside triphosphate <=> H+ + Formate + 2,5-Diaminopyrimidine nucleoside triphosphate  (cytosol)
   Genes: NZ_CP036532_1_2073691_2074248

3. 2,5-Diaminopyrimidine nucleoside triphosphate mutase, EC 3.5.4.16
   2,5-Diaminopyrimidine nucleoside triphosphate <=> 2,5-Diamino-6-(5'-triphosphoryl-3',4'-trihydroxy-2'-oxopentyl)- amino-4-oxopyrimidine  (cytosol)
   Genes: NZ_CP036532_1_2073691_2074248

4. 2-Amino-4-hydroxy-6-(erythro-1,2,3-trihydroxypropyl) dihydropteridine triphosphate hydrolase, EC 3.5.4.16
   2,5-Diamino-6-(5'-triphosphoryl-3',4'-trihydroxy-2'-oxopentyl)- amino-4-oxopyrimidine => H2O + 7,8-Dihydroneopterin 3'-triphosphate  (cytosol)
   Genes: NZ_CP036532_1_2073691_2074248

5. GTP 8,9-hydrolase, EC 3.5.4.16
   H2O + GTP => H+ + Formamidopyrimidine nucleoside triphosphate  (cytosol)
   Genes: NZ_CP036532_1_2073691_2074248